Glyoxylate and dicarboxylate metabolism in Photorhabdus luminescens

Class: Carbohydrate metabolism. Proteins placed by automatic annotation (unreviewed entries).

Member: 2-dehydro-3-deoxy-phosphogluconate aldolase (EC 4.1.2.14). Genes: SAMN02982990_01493 (A0A1G5QD91)
  2-dehydro-3-deoxy-6-phospho-D-gluconate = D-glyceraldehyde 3-phosphate + pyruvate [RHEA:17089]
